Organism: Camellia sinensis. Proteins placed by automatic annotation (unreviewed entries).

Other members. Genes: HYC85_017817 (A0A7J7GSR5)

Pathway: FMN biosynthesis (cofactor biosynthesis) in Camellia sinensis.
